Organism: Halopolyspora algeriensis. Proteins placed by automatic annotation (unreviewed entries).

Other members. Genes: lspA (DFQ14_107147, A0A368VP09)

Pathway: lipoprotein biosynthesis (signal peptide cleavage) (protein modification) in Halopolyspora algeriensis.
